MapMan bin: Protein modification > phosphorylation > TKL protein kinase superfamily > receptor-like protein kinase (RLCK-IV)
Species: Saccharum spontaneum
Database: MapMan bin assignment (PLAZA 5.0)
Identifier: 18.4.1.34
Parent bin: Protein modification > phosphorylation > TKL protein kinase superfamily

Genes assigned to this bin (12):
Sspon.01G0002820-1T, Sspon.01G0002820-2B, Sspon.01G0002820-4D, Sspon.01G0015620-1A, Sspon.01G0015620-3C, Sspon.01G0015620-4D, Sspon.03G0004660-1A, Sspon.04G0000340-1P, Sspon.04G0000340-2C, Sspon.04G0000340-3D, Sspon.05G0007590-1A, Sspon.05G0032200-1C
